A KEGG organism pathway
Organism: Paracoccus aestuarii (Prokaryotes > Bacteria > Alphaproteobacteria > Paracoccus)
Genes are placed on KEGG's reference pathway by orthology. The organism may not use every step.

Genes:
JHW48_14340: RNA pyrophosphohydrolase [K08311; EC 3.6.1.-]
JHW48_05420: Rne/Rng family ribonuclease [K08300; EC 3.1.26.12]
eno (JHW48_08920): phosphopyruvate hydratase [K01689; EC 4.2.1.11]
pnp (JHW48_14230): polyribonucleotide nucleotidyltransferase [K00962; EC 2.7.7.8]
JHW48_07005: DEAD/DEAH box helicase [K11927; EC 5.6.2.7]
rnr (JHW48_13590): ribonuclease R [K12573; EC 3.1.13.1]
JHW48_06935: DEAD/DEAH box helicase [K05592; EC 5.6.2.7]
recQ (JHW48_15090): DNA helicase RecQ [K03654; EC 5.6.2.4]
rho (JHW48_00225): transcription termination factor Rho [K03628]
JHW48_06400: ribonuclease J [K12574; EC 3.1.-.-]
dnaK (JHW48_01270): molecular chaperone DnaK [K04043]
groL (JHW48_09450): chaperonin GroEL [K04077; EC 5.6.1.7]
hfq (JHW48_11455): RNA chaperone Hfq [K03666]
JHW48_09460: RNA degradosome polyphosphate kinase [K00937; EC 2.7.4.1]
ppk2 (JHW48_04055): polyphosphate kinase 2 [K22468; EC 2.7.4.34]
ppk2 (JHW48_09090): polyphosphate kinase 2 [K22468; EC 2.7.4.34]
JHW48_13340: CCA tRNA nucleotidyltransferase [K00970; EC 2.7.7.19]

Name of this pathway: RNA degradation - Paracoccus aestuarii
KEGG pathway paex03018
Class: Genetic Information Processing > Folding, sorting and degradation
